L-proline biosynthesis in Ceraceosorus guamensis

Class: Amino-acid biosynthesis. Proteins placed by automatic annotation (unreviewed entries).

Sub-pathway: L-glutamate 5-semialdehyde from L-glutamate
Step 2 of 2: glutamate-5-semialdehyde dehydrogenase (EC 1.2.1.41). Genes: IE81DRAFT_316280 (A0A316VTX9)
  L-glutamate 5-semialdehyde + phosphate + NADP(+) = L-glutamyl 5-phosphate + NADPH + H(+) [RHEA:19541]

Sub-pathway: L-proline from L-glutamate 5-semialdehyde
Step 1 of 1: pyrroline-5-carboxylate reductase (EC 1.5.1.2). Genes: IE81DRAFT_326726 (A0A316VNW7)
  L-proline + NADP(+) = (S)-1-pyrroline-5-carboxylate + NADPH + 2 H(+) [RHEA:14109]

Not placed at a step:
Other members. Genes: IE81DRAFT_326722 (A0A316VPQ2)
